Protein modification > targeting peptide maturation > plastid > carboxy-terminal processing peptidase (CtpA)
Beta vulgaris subsp. vulgaris, MapMan bin assignment (MapMan store resource 534)

Identifier: 18.11.3.3
Parent bin: Protein modification > targeting peptide maturation > plastid

Genes assigned to this bin (3):
- bv_003960_xsms
- bv3_069670_rpto
- bv3_061140_ohnd
